One subsystem of 1795827.3 (emmamglass/ProbioticsAndWomensHealth), a genome-scale metabolic model of Eikenella longinqua: 13 reactions and 8 genes.
The model file names no subsystems; reactions are grouped by the subsystem or pathway that their identifiers have in BiGG, VMH, KEGG or MetaCyc, so a group may be only a fragment of its pathway.
Identifiers like amq:AMETH_3894 are KEGG genes, often of other species, which seem to stand in for this genome's matching genes.

- (2S)-2-methyl-3-oxopropanoate + NAD + CoA <=> NADH + CO2 + Propionyl-CoA in the cytosol. Methylmalonate-Semialdehyde Dehydrogenase (Acylating) (EC 1.2.1.27), encoded by amq:AMETH_3894.
- Methacrylyl-CoA + H2O <=> (S)-3-Hydroxyisobutyryl-CoA in the cytosol. (S)-3-Hydroxyisobutyryl-CoA hydro-lyase (EC 4.2.1.17), encoded by dex:HWD60_13890 or pstg:E8M01_31325.
- 2-methyl-3-hydroxy-butyryl-CoA <=> Tiglyl-CoA + H2O in the cytosol. Unsaturated Acyl-Coa Hydratase (EC 4.2.1.17), encoded by dex:HWD60_13890 or pstg:E8M01_31325.
- H2O + NAD + 3-Oxo-2-methylpropanoate <=> Methylmalonate + NADH + 2 H+ in the cytosol. (S)-Methylmalonate semialdehyde:NAD+ oxidoreductase (EC 1.2.1.3), encoded by ecor:SAMEA4412678_1070.
- Isovaleryl-CoA + FAD <=> FADH2 + Dimethylacryloyl-CoA in the cytosol. Isovaleryl-Coa Dehydrogenase (EC 1.3.8.4, 1.3.99.10, 1.3.99.3), encoded by bof:FQV39_11685.
- Dimethylacryloyl-CoA + H2O <=> 3-Hydroxyisovaleryl-CoA in the cytosol. Enoyl-Coa Hydratase, 3-Hydroxyisovaleryl-Coa Forming (EC 4.2.1.17), encoded by dex:HWD60_13890 or pstg:E8M01_31325.
- 2-Oxoglutarate + L-Valine <=> L-Glutamate + 3-Methyl-2-oxobutanoate in the cytosol. Valine Transaminase (EC 2.6.1.42, 2.6.1.6), encoded by ecor:SAMEA4412678_2147.
- L-Isoleucine + 2-Oxoglutarate <=> L-Glutamate + 3MOP in the cytosol. Isoleucine Transaminase (EC 2.6.1.42), encoded by ecor:SAMEA4412678_2147.
- L-Leucine + 2-Oxoglutarate <=> L-Glutamate + 4MOP in the cytosol. BRANCHED-CHAINAMINOTRANSFERLEU-RXN (EC 2.6.1.42, 2.6.1.6, 2.6.1.67), encoded by ecor:SAMEA4412678_2147.
- TPP + 4MOP + H+ <=> 3-Methyl-1-hydroxybutyl-TPP + CO2 in the cytosol. 3-methyl-2-oxobutanoate dehydrogenase, 4-Methyl-2-oxopentanoate transforming (EC 1.2.4.4), encoded by sta:STHERM_c19760 or stq:Spith_2022.
- 3MOP + TPP + H+ <=> 2-Methyl-1-hydroxybutyl-TPP + CO2 in the cytosol. 3-methyl-2-oxobutanoate dehydrogenase, 3-Methyl-2-oxopentanoate transforming (EC 1.2.4.4), encoded by sta:STHERM_c19760 or stq:Spith_2022.
- TPP + H+ + 3-Methyl-2-oxobutanoate <=> CO2 + 2-Methyl-1-hydroxypropyl-TPP in the cytosol. 3-methyl-2-oxobutanoate dehydrogenase (EC 1.2.4.4), encoded by sta:STHERM_c19760 or stq:Spith_2022.
- 2-Methyl-1-hydroxypropyl-TPP + Lipoamide <=> TPP + S-(2-Methylpropionyl)-dihydrolipoamide in the cytosol. 3-methyl-2-oxobutanoate dehydrogenase, 2-Methyl-1-hydroxypropyl-ThPP transforming (EC 1.2.4.4), encoded by sta:STHERM_c19760 or stq:Spith_2022.

Genes: amq:AMETH_3894, sta:STHERM_c19760, stq:Spith_2022, dex:HWD60_13890, pstg:E8M01_31325, ecor:SAMEA4412678_1070, bof:FQV39_11685, ecor:SAMEA4412678_2147

Subsystem: Valine, leucine and isoleucine degradation